# ovarian germ cell cancer

Organism: Mus musculus
Source: Rat Genome Database disease ontology annotations
Evidence codes: ISO sequence orthology

An ovarian cancer that originates in the germ (egg) cells of the ovary.

Genes annotated directly (1):
- Sall4 (spalt like transcription factor 4): ISO PMID:19295406

Further genes annotated to more specific terms (4):
Cbl, Fancm, Max, Pik3ca

Identifier: DOID:2156
Synonyms: germ cell neoplasm of ovary; germ cell tumor of ovary
Parent terms: is a ovarian cancer; is a germ cell cancer
Child terms with annotated genes: malignant ovarian germ cell neoplasm (4)
